Molybdopterin biosynthesis in Zhongshania aliphaticivorans SM-2

Genome GCF_001586255.1 (Gammaproteobacteria); 11 of 12 orthologous groups present.

- ModA, ABC-type molybdate transport system, periplasmic component (COG0725): AZF00_RS16250 (WP_008252206.1, 250 aa)
- ModB, ABC-type molybdate transport system, permease component (COG4149): AZF00_RS04410 (WP_062383220.1, 234 aa)
- ModC, ABC-type molybdate transport system, ATPase component (COG4148): AZF00_RS04405 (WP_062383218.1, 367 aa)
- MoaA, GTP 3',8-cyclase MoaA (COG2896; EC 4.1.99.22): AZF00_RS00460 (WP_008253273.1, 333 aa)
  GTP + AH2 + S-adenosyl-L-methionine = (8S)-3',8-cyclo-7,8-dihydroguanosine 5'-triphosphate + 5'-deoxyadenosine + L-methionine + A + H(+)
- MoaC, Molybdenum cofactor biosynthesis enzyme MoaC (COG0315; EC 4.6.1.17): AZF00_RS08030 (WP_062383518.1, 164 aa)
  (8S)-3',8-cyclo-7,8-dihydroguanosine 5'-triphosphate = cyclic pyranopterin phosphate + diphosphate
- MoaE, Molybdopterin synthase catalytic subunit MoaE (COG0314; EC 2.8.1.12): AZF00_RS08040 (WP_231856207.1, 140 aa)
  2 [molybdopterin-synthase sulfur-carrier protein]-C-terminal-Gly-aminoethanethioate + cyclic pyranopterin phosphate + H2O = molybdopterin + 2 [molybdopterin-synthase sulfur-carrier protein]-C-terminal Gly-Gly + 2 H(+)
- MoaD, Molybdopterin synthase sulfur carrier subunit MoaD (COG1977; EC 2.8.1.12): AZF00_RS08035 (WP_062383522.1, 86 aa)
  2 [molybdopterin-synthase sulfur-carrier protein]-C-terminal-Gly-aminoethanethioate + cyclic pyranopterin phosphate + H2O = molybdopterin + 2 [molybdopterin-synthase sulfur-carrier protein]-C-terminal Gly-Gly + 2 H(+)
- MobA, Molybdopterin-guanine dinucleotide biosynthesis protein A (COG0746; EC 2.7.7.77): AZF00_RS07255 (WP_040802678.1, 200 aa)
  Mo-molybdopterin + GTP + H(+) = Mo-molybdopterin guanine dinucleotide + diphosphate
- ThiF, Molybdopterin biosynthesis adenylyltransferase (COG0476; EC 2.7.7.80): AZF00_RS09065 (WP_008250246.1, 468 aa), AZF00_RS14865 (WP_008251674.1, 250 aa)
  [molybdopterin-synthase sulfur-carrier protein]-C-terminal Gly-Gly + ATP + H(+) = [molybdopterin-synthase sulfur-carrier protein]-C-terminal Gly-Gly-AMP + diphosphate
- MoeA, Molybdopterin Mo-transferase (COG0303; EC 2.10.1.1): AZF00_RS02295 (WP_062382938.1, 399 aa)
  adenylyl-molybdopterin + molybdate = Mo-molybdopterin + AMP + H(+)
- MoaB, Molybdopterin adenylyltransferase MoaB/MogA (COG0521; EC 2.7.7.75): AZF00_RS02290 (WP_062382935.1, 175 aa)
  molybdopterin + ATP + H(+) = adenylyl-molybdopterin + diphosphate
Not found in this genome: MobB (COG1763)
